Bradyrhizobium sp. ISRA464

Carbohydrate-active enzymes of this genome, by CAZy family (locus or protein name [GenBank protein]).
Taxonomy ID: 2866200
Lineage: cellular organisms; Bacteria; Pseudomonadati; Pseudomonadota; Alphaproteobacteria; Hyphomicrobiales; Nitrobacteraceae; Bradyrhizobium; unclassified Bradyrhizobium
Glycoside Hydrolases (GH) in 46 proteins; GlycosylTransferases (GT) in 62 proteins; Carbohydrate Esterases (CE) in 10 proteins; Carbohydrate-Binding Modules (CBM) in 5 proteins

GH1 (1): MTX19_08200 [WGS29012.1]
GH3 (2): MTX19_02215 [WGS27936.1]; MTX19_18815 (NagZ) [WGS30926.1]
GH5 (1): MTX19_07105 [WGS28811.1]
GH12 (1): MTX19_29350 [WGS25874.1]
GH13 (4): MTX19_09275 [WGS29203.1]; MTX19_09250 (TreY) [WGS29198.1]; MTX19_02920 [WGS28053.1]; MTX19_09270 (TreS) [WGS29202.1]
GH15 (1): MTX19_09285 [WGS29205.1]
GH16 (3): MTX19_24965 [WGS25094.1]; MTX19_24880 [WGS25078.1]; MTX19_24930 [WGS25087.1]
GH17 (2): MTX19_19265 [WGS31006.1]; MTX19_06035 [WGS31517.1]
GH17+GT2 (1): MTX19_19255 [WGS31004.1]
GH18 (1): MTX19_29925 [WGS25965.1]
GH23 (6): MTX19_14380 [WGS30124.1]; MTX19_29025 [WGS25822.1]; MTX19_15435 [WGS31195.1]; MTX19_17110 [WGS30616.1]; MTX19_17495 [WGS30684.1]; MTX19_18745 [WGS30913.1]
GH25 (1): MTX19_30690 [WGS26070.1]
GH28 (2): MTX19_33780 [WGS26594.1]; MTX19_29750 [WGS25941.1]
GH38 (1): MTX19_09810 (fragment) [WGS31138.1]
GH77 (1): MTX19_09280 (MalQ) [WGS29204.1]
GH79 (1): MTX19_11420 [WGS29593.1]
GH88 (2): MTX19_13525 [WGS29979.1]; MTX19_13535 [WGS29980.1]
GH102 (1): MTX19_00940 [WGS31455.1]
GH103 (7): MTX19_07905 [WGS28959.1]; MTX19_32630 [WGS26394.1]; MTX19_20690 [WGS24300.1]; MTX19_04870 [WGS28405.1]; MTX19_08925 [WGS31121.1]; MTX19_18940 [WGS30949.1]; MTX19_15655 [WGS30347.1]
GH176 (1): MTX19_11970 [WGS29697.1]
GH186 (1): MTX19_24750 [WGS31265.1]
GHnc (2): MTX19_24785 [WGS25060.1]; MTX19_09755 [WGS31136.1]
GT1 (1): MTX19_29900 [WGS25961.1]
GT2 (17): MTX19_24900 [WGS25081.1]; MTX19_24940 [WGS25089.1]; MTX19_12680 [WGS29826.1]; MTX19_08075 [WGS28988.1]; MTX19_29605 (NodC) [WGS25917.1]; MTX19_24925 [WGS25086.1]; MTX19_07335 [WGS28854.1]; MTX19_20310 [WGS24230.1]; MTX19_30095 (fragment) [WGS25992.1]; MTX19_24745 (MdoH) [WGS25054.1]; MTX19_14795 [WGS30199.1]; MTX19_24890 [WGS25079.1]; MTX19_24990 [WGS25099.1]; MTX19_33810 [WGS26599.1]; MTX19_30060 [WGS31322.1]; MTX19_19730 [WGS31091.1]; MTX19_19725 [WGS31090.1]
GT2+CEnc (1): MTX19_24895 [WGS25080.1]
GT4 (11): MTX19_11960 [WGS29695.1]; MTX19_24915 [WGS25084.1]; MTX19_09845 [WGS29303.1]; MTX19_13180 [WGS29917.1]; MTX19_12835 [WGS29855.1]; MTX19_26135 [WGS25315.1]; MTX19_33495 [WGS31382.1]; MTX19_26065 [WGS31276.1]; MTX19_13065 [WGS31165.1]; MTX19_19680 [WGS31081.1]; MTX19_17850 [WGS30748.1]
GT5 (2): MTX19_10880 (GlgA) [WGS29491.1]; MTX19_11990 (GlgA) [WGS31155.1]
GT9 (1): MTX19_13070 (WaaF) [WGS29896.1]
GT14 (1): MTX19_24950 [WGS25091.1]
GT19 (1): MTX19_18445 (LpxB) [WGS30856.1]
GT20 (3): MTX19_02525 [WGS27988.1]; MTX19_29910 [WGS25963.1]; MTX19_31350 [WGS31336.1]
GT21 (1): MTX19_33835 (HpnI) [WGS26604.1]
GT22 (1): MTX19_05695 [WGS28557.1]
GT23 (1): MTX19_29580 [WGS25912.1]
GT25 (1): MTX19_24970 [WGS25095.1]
GT26 (3): MTX19_33470 [WGS26544.1]; MTX19_26165 [WGS25321.1]; MTX19_19720 [WGS31089.1]
GT28 (1): MTX19_10035 (MurG) [WGS29337.1]
GT30 (1): MTX19_07395 [WGS28866.1]
GT32 (1): MTX19_01765 [WGS27850.1]
GT35 (1): MTX19_04025 [WGS28250.1]
GT39 (1): MTX19_32780 [WGS26421.1]
GT41 (1): MTX19_11750 [WGS29654.1]
GT51 (6): MTX19_02960 [WGS28060.1]; MTX19_20945 [WGS24345.1]; MTX19_23185 [WGS24759.1]; MTX19_20325 (PbpC) [WGS24233.1]; MTX19_25195 [WGS25138.1]; MTX19_03145 (MtgA) [WGS31482.1]
GT119 (1): MTX19_10030 (FtsW) [WGS29336.1]
GTnc (3): MTX19_13095 [WGS29900.1]; MTX19_12790 [WGS29846.1]; MTX19_08790 [WGS29122.1]
CE4 (6): MTX19_01430 [WGS27787.1]; MTX19_11525 (PuuE) [WGS29613.1]; MTX19_21555 [WGS24458.1]; MTX19_29610 (NodB) [WGS25918.1]; MTX19_16885 [WGS30573.1]; MTX19_16880 [WGS30572.1]
CE8 (1): MTX19_29745 [WGS25940.1]
CE9 (1): MTX19_27155 (NagA) [WGS25498.1]
CE11 (1): MTX19_10075 (LpxC) [WGS29344.1]
CBM48+GH13 (3): MTX19_09255 (TreZ) [WGS29199.1]; MTX19_09260 (GlgX) [WGS29200.1]; MTX19_09265 (GlgB) [WGS29201.1]
CBM50 (1): MTX19_38445 [WGS27438.1]
CBM50+CBM50 (1): MTX19_18870 [WGS30935.1]